Thhalv10018962m.g targets
Eutrema salsugineum, PlantRegMap

Method: promoter motif matches that lie in conserved elements or pass the FunTFBS conservation filter

Targets with a functional binding site (FunTFBS) (13):
Thhalv10004149m.g, Thhalv10011410m.g, Thhalv10021066m.g, Thhalv10008245m.g, Thhalv10012082m.g, Thhalv10017868m.g, Thhalv10010348m.g, Thhalv10027495m.g, Thhalv10009060m.g, Thhalv10002089m.g, Thhalv10021058m.g, Thhalv10026665m.g, Thhalv10001367m.g

Targets with a motif in a conserved element (37):
Thhalv10014242m.g, Thhalv10026027m.g, Thhalv10000322m.g, Thhalv10026417m.g, Thhalv10024097m.g, Thhalv10026459m.g, Thhalv10014337m.g, Thhalv10008925m.g, Thhalv10021600m.g, Thhalv10018029m.g, Thhalv10011567m.g, Thhalv10013817m.g, Thhalv10020977m.g, Thhalv10001341m.g, Thhalv10022709m.g, Thhalv10023479m.g, Thhalv10008757m.g, Thhalv10017808m.g, Thhalv10020519m.g, Thhalv10000261m.g, Thhalv10001779m.g, Thhalv10011116m.g, Thhalv10022344m.g, Thhalv10002090m.g, Thhalv10025587m.g,
Thhalv10009909m.g, Thhalv10012308m.g, Thhalv10022328m.g, Thhalv10009671m.g, Thhalv10012582m.g, Thhalv10002397m.g, Thhalv10021004m.g, Thhalv10008207m.g, Thhalv10022353m.g, Thhalv10004174m.g, Thhalv10013919m.g, Thhalv10017680m.g
